Exchange and demand reactions in Hymenobacter glacialis CCM 8648
Subsystem of EMBL GEMs Hymenobacter glacialis CCM 8648, a genome-scale metabolic model of Hymenobacter glacialis CCM 8648. It holds 169 reactions.

Boundary reactions, extracellular space, both ways: (S)-Propane-1,2-diol; D-Glucose; H2O; H+; 2-Oxobutanoate; L-Leucine; 3-Oxoadipate; 4-Hydroxybenzaldehyde; 4-Hydroxy-benzyl alcohol; Chloride; Acetaldehyde; N-Acetyl-D-glucosamine; Acetate; 4-Amino-4-deoxy-L-arabinose modified core oligosaccharide lipid A; Phosphate; R Acetoin; Adenosine; Inosine; Ammonium; 2-Oxoglutarate; L-Malate; D-Alanyl-D-alanine; L-Asparagine; D-Alanine; L-Glutamine; L-Arginine; Cys-Gly; Maltose; Maltotriose; Starch n=1200 repeat units (300 repeat units amylose, 900 repeat units amylopectin, corresponds to potatoe starch); Amylose (n=300 repeat units, alpha-1,4-glc); N-Acetyl-D-glucosamine(anhydrous)N-Acetylmuramic acid; D Arabinose; Fe3+; L-Lysine; Ornithine; L-Aspartate; Arsenite; Arsenate; Potassium; Beta-Alanine; Cellobiose; Methanol; Butanesulfonate; Butyrate (n-C4:0); Calcium; Citrate; L-Citrulline; Magnesium; Mn2+; Co2+; Zinc; Succinate; Formate; Cold adapted KDO(2)-lipid (A); Oxalate; CO2; Cu2+; Cu+; O2; L-Glutamate; Cytidine; Diacetyl; Deoxyadenosine; Deoxyinosine; Decanoate (n-C10:0); Deoxycytidine; Dodecanoate (n-C12:0); Deoxyguanosine; D-Lactate; Deoxyuridine; Phosphoethanolamine KDO(2)-lipid (A); Hexadecanoate (n-C16:0); Hexadecenoate (n-C16:1); Octadecanoate (n-C18:0); Octadecenoate (n-C18:1); Tetradecanoate (n-C14:0); Ethanolamine; Ethanesulfonate; Ethanol; H2; Fe2+; D-Fructose; L-Fucose; Fumarate; Sn-Glycero-3-phosphoethanolamine; D-Galactose; D-Galactonate; Galactomannan(n=4 repeat units mannose, alpha-1,4 man); Galactomannan (n=600 repeat units mannose, alpha-1,4 man); Galactomannan(n=6 repeat units mannose, alpha-1,4 man); Reduced glutathione; D-Gluconate; D-Glucuronate; Beta-1,3/1,4-glucan (Barley, n=6, Glc beta1->3,4 Glc); Beta-1,3/1,4-glucan (Barley, n=4, Glc beta1->3,4 Glc); D-Glyceraldehyde; Glycogen (n=1500 repeat units) (glc alpha 1,4/6 glc); Glycerol; 4-Amino-4-deoxy-L-arabinose modified core oligosaccharide lipid A (G. metallireducens, variant 1); 4-Amino-4-deoxy-L-arabinose modified core oligosaccharide lipid A (G. metallireducens, variant 2); Guanosine; Oxidized glutathione; Hydrogen peroxide; Guanine; Hydrogen sulfide; 3-hydroxycinnamic acid; Hexanesulfonate; L-Homoserine; 4-Hydroxyphenylacetate; 3-(3-hydroxy-phenyl)propionate; Hypoxanthine; Taurine; Isobutyrate; Indole 3 acetaldehyde; L-Isoleucine; Myo-Inositol; Isethionic acid; KDO(2)-lipid IV(A); Lactose; Laminaribiose; Laminarin (n=30 repeat units, beta -1,3 glc); Maltoheptaose; Maltohexaose; Two linked disacharide pentapeptide murein units (uncrosslinked, middle of chain); Two disacharide linked murein units, pentapeptide crosslinked tetrapeptide (A2pm->D-ala) (middle of chain); Two disacharide linked murein units, pentapeptide corsslinked tripeptide (A2pm->A2pm) (middle of chain); Three linked disacharide pentapeptide murein units (uncrosslinked, middle of chain); Three disacharide linked murein units (pentapeptide crosslinked tetrapeptide (A2pm->D-ala) tetrapeptide corsslinked tetrapeptide (A2pm->D-ala)) (middle of chain); Undecaprenyl-diphospho-N-acetylmuramoyl-(N-acetylglucosamine)-L-ala-D-glu-meso-2,6-diaminopimeloyl-D-ala-D-ala; Undecaprenyl diphosphate; Methanesulfonate; Nitrite; Nitrate; Uridine; (O16 antigen)x4 core oligosaccharide lipid A; Oxaloacetate; Octanoate (n-C8:0); Phenylacetic acid; Phthiocerol dimycocerosate A (Mtb); Propionate (n-C3:0); Putrescine; Pullulan (n=1200 repeat units, alpha-1,4 and alph-1,6 bounds); Pyruvate; Sulfate; Urate; L-Valine; Raffinose; Ribitol; Spermidine.

Boundary reactions, extracellular space, both ways: Urea; Salmochelin-S4-Fe-III; Salmochelin-S4; Shikimate; Sulfite; Sulfur; Sulfoacetate; Thiamin; Thymidine; Thymine; Toluene; Trehalose; Thiosulfate; Tetradecenoate (n-C14:1); Undecaprenyl phosphate; Xanthosine.

Boundary reactions, cytosol, leaves the system: 5'-deoxyribose; Heme O; Lipoate (protein bound).